(S)-allantoin degradation in Paraburkholderia franconis

Class: Nitrogen metabolism. Proteins placed by automatic annotation (unreviewed entries).

Sub-pathway: (S)-ureidoglycolate from allantoate (aminidohydrolase route)
Step 1 of 1: allantoicase (EC 3.5.3.4). Genes: alc (GCT13_02960, A0A7X1N600), alc (GCT13_09775, A0A7X1N894)
  allantoate + H2O = (S)-ureidoglycolate + urea [RHEA:11016]

Not placed at a step:
Member: ureidoglycolate lyase (EC 4.3.2.3). Genes: allA (GCT13_02955, A0A7X1N5T1), allA (GCT13_09770, A0A7X1N919)
  (S)-ureidoglycolate = urea + glyoxylate [RHEA:11304]
